Lipopolysaccharide biosynthesis in Gemmiger formicilis ERR1203953
Subsystem of AGORA2 Gemmiger formicilis ERR1203953, a genome-scale metabolic model of Gemmiger formicilis ERR1203953, version 2.01. It holds 4 reactions and 5 genes.
Reactions are grouped by the subsystem they have in other AGORA2 strains.

1. Glucosyltransferase IV, reversible, EC 2.4.1.-
   phosphate + Sucrose <=> D-Fructose + D-Glucose 1-phosphate  (cytoplasm)
   Genes: ERR1203953.contigs.RAST.CDS.224
   MetaNetX MNXR79288

2. 3-deoxy-manno-octulosonate-8-phosphatase, EC 3.1.3.45
   H2O + 3-Deoxy-D-manno-octulosonate 8-phosphate => 3-Deoxy-D-manno-2-octulosonate + phosphate  (cytoplasm)
   Genes: ERR1203953.contigs.RAST.CDS.2774
   MetaNetX MNXR3175

3. 3-deoxy-manno-octulosonate cytidylyltransferase, EC 2.7.7.38
   CTP + 3-Deoxy-D-manno-2-octulosonate => CMP-3-deoxy-D-manno-octulosonate + Diphosphate  (cytoplasm)
   Genes: ERR1203953.contigs.RAST.CDS.2776
   MetaNetX MNXR69298

4. dTDP-4-dehydrorhamnose reductase, reversible, EC 1.1.1.133
   dTDP-4-dehydro-6-deoxy-L-mannose(2-) + H+ + NADPH <=> dTDP-L-rhamnose + NADP+  (cytoplasm)
   Genes: ERR1203953.contigs.RAST.CDS.1491 or ERR1203953.contigs.RAST.CDS.1742
   MetaNetX MNXR69950